Pathway: Naphthalene degradation - Gordonia amicalis
KEGG pathway gami00626
Organism: Gordonia amicalis (Prokaryotes > Bacteria > Actinomycetota > Gordonia)
Projected from a reference pathway through KEGG orthologs, so not all of it need apply to this organism.
Class: Metabolism > Xenobiotics biodegradation and metabolism

[Reactions]
  1-Hydroxymethylnaphthalene => 1-Naphthaldehyde. 1-Hydroxymethylnaphthalene + NAD+ <=> 1-Naphthaldehyde + NADH + H+ (R06917, EC 1.1.1.1). Catalysed by S-(hydroxymethyl)glutathione dehydrogenase / alcohol dehydrogenase: IHQ52_18875; acetaldehyde dehydrogenase / alcohol dehydrogenase: adhE (IHQ52_16425); alcohol dehydrogenase, propanol-preferring: IHQ52_14565, IHQ52_21040.
  (2-Naphthyl)methanol => 2-Naphthaldehyde. (2-Naphthyl)methanol + NAD+ <=> 2-Naphthaldehyde + NADH + H+ (R06927, EC 1.1.1.1). Catalysed by S-(hydroxymethyl)glutathione dehydrogenase / alcohol dehydrogenase: IHQ52_18875; acetaldehyde dehydrogenase / alcohol dehydrogenase: adhE; alcohol dehydrogenase, propanol-preferring: IHQ52_14565, IHQ52_21040.
